EMBL GEMs Friedmanniella sagamiharensis DSM 21743: Purine and Pyrimidine Biosynthesis
Organism: Friedmanniella sagamiharensis DSM 21743
23 reactions and 21 genes.
The model file names no subsystems; reactions are grouped by the subsystem or pathway that their identifiers have in BiGG, VMH, KEGG or MetaCyc, so a group may be only a fragment of its pathway.

1. Adenylosuccinate synthase, EC 6.3.4.4
   L-Aspartate + GTP + IMP → N6-(1,2-Dicarboxyethyl)-AMP + GDP + 2 H+ + Phosphate  (cytosol)
   Genes: WP_091076122.1

2. Adenylsuccinate lyase, EC 4.3.2.2
   N6-(1,2-Dicarboxyethyl)-AMP ⇌ AMP + Fumarate  (cytosol)
   Genes: WP_091076109.1

3. Adenylosuccinate lyase, EC 4.3.2.2
   (S)-2-[5-Amino-1-(5-phospho-D-ribosyl)imidazole-4-carboxamido]succinate ⇌ 5-Amino-1-(5-Phospho-D-ribosyl)imidazole-4-carboxamide + Fumarate  (cytosol)
   Genes: WP_091076109.1

4. Phosphoribosylaminoimidazolecarboxamide formyltransferase, EC 2.1.2.3
   10-Formyltetrahydrofolate + 5-Amino-1-(5-Phospho-D-ribosyl)imidazole-4-carboxamide ⇌ 5-Formamido-1-(5-phospho-D-ribosyl)imidazole-4-carboxamide + 5,6,7,8-Tetrahydrofolate  (cytosol)
   Genes: WP_091072515.1

5. IMP cyclohydrolase, EC 3.5.4.10
   H2O + IMP ⇌ 5-Formamido-1-(5-phospho-D-ribosyl)imidazole-4-carboxamide  (cytosol)
   Genes: WP_091072515.1

6. Phosphoribosylglycinamide formyltransferase, EC 2.1.2.2
   10-Formyltetrahydrofolate + N1-(5-Phospho-D-ribosyl)glycinamide ⇌ N2-Formyl-N1-(5-phospho-D-ribosyl)glycinamide + H+ + 5,6,7,8-Tetrahydrofolate  (cytosol)
   Genes: WP_091079007.1

7. Phosphoribosylformylglycinamidine synthase, EC 6.3.5.3
   ATP + N2-Formyl-N1-(5-phospho-D-ribosyl)glycinamide + L-Glutamine + H2O → ADP + 2-(Formamido)-N1-(5-phospho-D-ribosyl)acetamidine + L-Glutamate + H+ + Phosphate  (cytosol)
   Genes: WP_091076071.1 and WP_091076088.1

8. Phosphoribosylaminoimidazole synthase, EC 6.3.3.1
   ATP + 2-(Formamido)-N1-(5-phospho-D-ribosyl)acetamidine → ADP + 5-amino-1-(5-phospho-D-ribosyl)imidazole + 2 H+ + Phosphate  (cytosol)
   Genes: WP_091076033.1

9. Phosphoribosylaminoimidazole carboxylase, EC 6.3.4.18
   5-amino-1-(5-phospho-D-ribosyl)imidazole + ATP + Bicarbonate → 5-phosphoribosyl-5-carboxyaminoimidazole + ADP + H+ + Phosphate  (cytosol)
   Genes: WP_091074335.1

10. Phosphoribosylaminoimidazole carboxylase (mutase rxn), EC 5.4.99.18
   5-amino-1-(5-phospho-D-ribosyl)imidazole-4-carboxylate ⇌ 5-phosphoribosyl-5-carboxyaminoimidazole  (cytosol)
   Genes: WP_091074335.1

11. Aspartate carbamoyltransferase, EC 2.1.3.2
   L-Aspartate + Carbamoyl phosphate → N-Carbamoyl-L-aspartate + H+ + Phosphate  (cytosol)
   Genes: WP_091073164.1

12. Dihydroorotase, EC 3.5.2.3
   (S)-Dihydroorotate + H2O ⇌ N-Carbamoyl-L-aspartate + H+  (cytosol)
   Genes: WP_091073163.1

13. CTP synthase (glutamine), EC 6.3.4.2
   ATP + L-Glutamine + H2O + UTP → ADP + CTP + L-Glutamate + 2 H+ + Phosphate  (cytosol)
   Genes: WP_091073486.1

14. Dihydoorotic acid dehydrogenase (quinone8)
   (S)-Dihydroorotate + Ubiquinone-8 → Orotate + Ubiquinol-8  (cytosol)
   Genes: WP_091079703.1

15. Orotate phosphoribosyltransferase, EC 2.4.2.10
   Orotidine 5'-phosphate + Diphosphate ⇌ Orotate + 5-Phospho-alpha-D-ribose 1-diphosphate  (cytosol)
   Genes: WP_091076152.1

16. Glutamine phosphoribosyldiphosphate amidotransferase, EC 2.4.2.14
   L-Glutamine + H2O + 5-Phospho-alpha-D-ribose 1-diphosphate → L-Glutamate + Diphosphate + 5-Phospho-beta-D-ribosylamine  (cytosol)
   Genes: WP_091073922.1 or WP_091080683.1

17. Phosphoribosylglycinamide synthase, EC 6.3.4.13
   ATP + Glycine + 5-Phospho-beta-D-ribosylamine ⇌ ADP + N1-(5-Phospho-D-ribosyl)glycinamide + H+ + Phosphate  (cytosol)
   Genes: WP_091076113.1

18. Dihydroorotic acid (menaquinone-8)
   (S)-Dihydroorotate + Menaquinone 8 → Menaquinol 8 + Orotate  (cytosol)
   Genes: WP_091079703.1

19. Dihydoorotic acid dehydrogenase  irreversible, EC 1.3.99.11
   (S)-Dihydroorotate + O2 → Hydrogen peroxide + Orotate  (cytosol)
   Genes: WP_091079703.1

20. IMP dehydrogenase, EC 1.1.1.205
   H2O + IMP + NAD+ → H+ + NADH + Xanthosine 5'-phosphate  (cytosol)
   Genes: WP_091072421.1 or (WP_091072421.1 and WP_091074918.1 and WP_091078987.1)

21. GMP synthase, EC 6.3.5.2
   ATP + L-Glutamine + H2O + Xanthosine 5'-phosphate → AMP + L-Glutamate + GMP + 2 H+ + Diphosphate  (cytosol)
   Genes: WP_091072433.1

22. Orotidine-5'-phosphate decarboxylase, EC 4.1.1.23
   H+ + Orotidine 5'-phosphate → CO2 + UMP  (cytosol)

23. Phosphoribosylaminoimidazolesuccinocarboxamide synthase, EC 6.3.2.6
   5-amino-1-(5-phospho-D-ribosyl)imidazole-4-carboxylate + L-Aspartate + ATP → (S)-2-[5-Amino-1-(5-phospho-D-ribosyl)imidazole-4-carboxamido]succinate + ADP + H+ + Phosphate  (cytosol)
   Genes: WP_091076099.1

Genes: WP_091076109.1, WP_091076122.1, WP_091072515.1, WP_091074335.1, WP_091073164.1, WP_091073486.1, WP_091079703.1, WP_091073163.1, WP_091079007.1, WP_091073922.1, WP_091080683.1, WP_091072433.1, WP_091072421.1, WP_091074918.1, WP_091078987.1, WP_091076152.1, WP_091076113.1, WP_091076033.1, WP_091076099.1, WP_091076071.1, WP_091076088.1